Pathway: Non-homologous end-joining - Stenotrophomonas muris
KEGG pathway smud03450
Organism: Stenotrophomonas muris (Prokaryotes > Bacteria > other Gammaproteobacteria > Stenotrophomonas)
The steps and any description are KEGG's general ones. This genome's genes are matched to them by orthology.
Only part of this genome's gene assignments is listed here.
Class: Genetic Information Processing > Replication and repair

Nonhomologous end joining (NHEJ) eliminates DNA double-strand breaks (DSBs) by direct ligation. NHEJ involves binding of the KU heterodimer to double-stranded DNA ends, recruitment of DNA-PKcs (MRX complex in yeast), processing of ends, and recruitment of the DNA ligase IV (LIG4)-XRCC4 complex, which brings about ligation. A recent study shows that bacteria accomplish NHEJ using just two proteins (Ku and DNA ligase), whereas eukaryotes require many factors. NHEJ repairs DSBs at all stages of the cell cycle, bringing about the ligation of two DNA DSBs without the need for sequence homology, and so is error-prone.

Genes:
ligD (ACUVWM_00220): bifunctional non-homologous end joining protein LigD [K01971; EC 6.5.1.1]
ligD (ACUVWM_10570): bifunctional non-homologous end joining protein LigD [K01971; EC 6.5.1.1]
